# Butanoate metabolism - Ferroplasma acidarmanus
KEGG pathway fac00650
Organism: Ferroplasma acidarmanus (Prokaryotes > Archaea > Thermoplasmatota > Ferroplasma)
Projected from a reference pathway through KEGG orthologs, so not all of it need apply to this organism.
Class: Metabolism > Carbohydrate metabolism

GABA (gamma-Aminobutyrate) shunt (module M00027, complete in this genome)
1) L-Glutamate => 4-Aminobutanoate. L-Glutamate <=> 4-Aminobutanoate + CO2 (R00261, EC 4.1.1.15). Catalysed by glutamate decarboxylase: FACI_IFERC01G0524.
2) 4-Aminobutanoate <=> Succinate semialdehyde. 4-Aminobutanoate + 2-Oxoglutarate <=> Succinate semialdehyde + L-Glutamate (R01648, EC 2.6.1.19). Catalysed by 4-aminobutyrate aminotransferase: FACI_IFERC01G1045.
3) Succinate semialdehyde => Succinate. Succinate semialdehyde + NAD+ + H2O <=> Succinate + NADH + H+ (R00713, EC 1.2.1.16). Catalysed by succinate-semialdehyde dehydrogenase / glutarate-semialdehyde dehydrogenase: FACI_IFERC01G0493. Alternatively: Succinate semialdehyde + NADP+ + H2O <=> Succinate + NADPH + H+ (R00714, EC 1.2.1.16, 1.2.1.79). Catalysed by succinate-semialdehyde dehydrogenase / glutarate-semialdehyde dehydrogenase: FACI_IFERC01G0493.

Further reactions
  Acetyl-CoA <=> Acetoacetyl-CoA. 2 Acetyl-CoA <=> CoA + Acetoacetyl-CoA (R00238, EC 2.3.1.9). Catalysed by acetyl-CoA C-acetyltransferase: FACI_IFERC01G0323, FACI_IFERC01G0660, FACI_IFERC01G1028.
  Acetoacetyl-CoA + Acetyl-CoA => (S)-3-Hydroxy-3-methylglutaryl-CoA. (S)-3-Hydroxy-3-methylglutaryl-CoA + CoA <=> Acetyl-CoA + H2O + Acetoacetyl-CoA (R01978, EC 2.3.3.10). Catalysed by hydroxymethylglutaryl-CoA synthase: FACI_IFERC01G1027.
  Acetoacetate => Acetoacetyl-CoA. ATP + Acetoacetate + CoA <=> AMP + Diphosphate + Acetoacetyl-CoA (R01357, EC 6.2.1.16). Catalysed by acetoacetyl-CoA synthetase: FACI_IFERC01G0148.
  Succinate <=> Fumarate. Quinone + Succinate <=> Hydroquinone + Fumarate (R02164, EC 1.3.5.1). Catalysed by succinate dehydrogenase flavoprotein subunit: FACI_IFERC01G1743; succinate dehydrogenase iron-sulfur subunit: FACI_IFERC01G1742; succinate dehydrogenase cytochrome b subunit: FACI_IFERC01G1741; succinate dehydrogenase subunit D: FACI_IFERC01G1740.
  Pyruvate => (S)-2-Acetolactate. (S)-2-Acetolactate + CO2 <=> 2 Pyruvate (R00226, EC 2.2.1.6). Catalysed by acetolactate synthase I/II/III large subunit: FACI_IFERC01G0331.
  Pyruvate => Acetyl-CoA. 2 Reduced ferredoxin + Acetyl-CoA + CO2 + 2 H+ <=> 2 Oxidized ferredoxin + Pyruvate + CoA (R01196, EC 1.2.7.11). Catalysed by 2-oxoglutarate/2-oxoacid ferredoxin oxidoreductase subunit alpha: FACI_IFERC01G1588, FACI_IFERC01G1738; 2-oxoglutarate/2-oxoacid ferredoxin oxidoreductase subunit beta: FACI_IFERC01G1589, FACI_IFERC01G1739.
  (S)-3-Hydroxybutanoyl-CoA <=> Acetoacetyl-CoA. (S)-3-Hydroxybutanoyl-CoA + NADP+ <=> Acetoacetyl-CoA + NADPH + H+ (R01976, EC 1.1.1.157). Catalysed by 3-hydroxybutyryl-CoA dehydrogenase: FACI_IFERC01G1758, FACI_IFERC01G1784.
  Maleic acid <=> Fumarate (R01087, EC 5.2.1.1). Catalysed by maleate isomerase: FACI_IFERC01G0816.
  Vinylacetyl-CoA <=> Crotonoyl-CoA (R03031, EC 5.3.3.3). Catalysed by 4-hydroxybutyryl-CoA dehydratase / vinylacetyl-CoA-Delta-isomerase: FACI_IFERC01G0375.
  4-Hydroxybutyryl-CoA <=> Crotonoyl-CoA. 4-Hydroxybutyryl-CoA <=> Crotonoyl-CoA + H2O (R10782, EC 4.2.1.120). Catalysed by 4-hydroxybutyryl-CoA dehydratase / vinylacetyl-CoA-Delta-isomerase: FACI_IFERC01G0375.

Compounds on the reference map, across all species
Pyruvate; Acetyl-CoA; L-Glutamate; 2-Oxoglutarate; Succinate; Succinyl-CoA; Fumarate; Methanol; Butanoyl-CoA; Acetoacetate; Acetone; Succinate semialdehyde; Butanoic acid; Acetoacetyl-CoA; 4-Aminobutanoate; (S)-3-Hydroxy-3-methylglutaryl-CoA; (R)-Malate; Diacetyl; (R)-Acetoin; Crotonoyl-CoA; 4-Hydroxybutanoic acid; (R)-3-Hydroxybutanoate; (S)-3-Hydroxybutanoyl-CoA; Maleic acid; Butanal; (S)-Acetoin; Propan-2-ol; Vinylacetyl-CoA; Glutaconyl-1-CoA; Butanoylphosphate; 2-Hydroxyglutarate; (R,R)-Butane-2,3-diol; (S,S)-Butane-2,3-diol; 2-Hydroxyglutaryl-CoA; (R)-3-Hydroxybutanoyl-CoA; (R)-3-((R)-3-Hydroxybutanoyloxy)butanoate; (S)-2-Acetolactate; 1-Butanol; Poly-beta-hydroxybutyrate; 3-Butynoate; 3-Butyn-1-al; 3-Butyn-1-ol; 4-Hydroxybutyryl-CoA; Methyl acetate; meso-2,3-Butanediol; Propane; Butane

Modules complete in this genome
  GABA (gamma-Aminobutyrate) shunt (M00027)

Related pathways
  Glycolysis / Gluconeogenesis; Citrate cycle (TCA cycle); Alanine, aspartate and glutamate metabolism; Arginine and proline metabolism; Pyruvate metabolism; Vitamin B6 metabolism
